Pathway: Other types of O-glycan biosynthesis - Mycolicibacter sinensis
KEGG pathway mjd00514
Organism: Mycolicibacter sinensis (Prokaryotes > Bacteria > Actinomycetota > Mycolicibacter)
Projected from a reference pathway through KEGG orthologs, so not all of it need apply to this organism.
Class: Metabolism > Glycan biosynthesis and metabolism

Reactions:
* Dolichyl phosphate D-mannose + [Protein]-L-serine <=> Dolichyl phosphate + G13027 (R07620, EC 2.4.1.109). Catalysed by dolichyl-phosphate-mannose-protein mannosyltransferase: JDM601_0957.
